A KEGG organism pathway
Organism: Acidiferrobacter sp. SPIII_3 (Prokaryotes > Bacteria > other Gammaproteobacteria > Acidiferrobacter)
Projected from a reference pathway through KEGG orthologs, so not all of it need apply to this organism.

[Genes]
- C4901_05845: DNA polymerase III subunit epsilon [K02342; EC 2.7.7.7]
- C4901_15670: exonuclease [K02342; EC 2.7.7.7]
- C4901_10365: DNA polymerase III subunit alpha [K02337; EC 2.7.7.7]
- holB (C4901_08870): DNA polymerase III subunit delta' [K02341; EC 2.7.7.7]
- holA (C4901_02840): DNA polymerase III subunit delta [K02340; EC 2.7.7.7]
- C4901_12540: DNA polymerase III subunit chi [K02339; EC 2.7.7.7]
- C4901_00015: DNA polymerase III subunit beta [K02338; EC 2.7.7.7]
- C4901_08715: replicative DNA helicase [K02314; EC 5.6.2.3]
- C4901_15765: DNA primase [K02316; EC 2.7.7.101]
- C4901_13965: single-stranded DNA-binding protein [K03111]
- C4901_05840: ribonuclease HI [K03469; EC 3.1.26.4]
- C4901_10370: ribonuclease HII [K03470; EC 3.1.26.4]
- C4901_16905: DNA polymerase I [K02335; EC 2.7.7.7]
- ligA (C4901_07960): DNA ligase [K01972; EC 6.5.1.2]

The pathway described above: DNA replication - Acidiferrobacter sp. SPIII_3
KEGG pathway acii03030
Class: Genetic Information Processing > Replication and repair
